Pathway: Other glycan degradation - Peribacillus psychrosaccharolyticus
KEGG pathway ppsr00511
Organism: Peribacillus psychrosaccharolyticus (Prokaryotes > Bacteria > Bacilli > Peribacillus)
The steps and any description are KEGG's general ones. This genome's genes are matched to them by orthology.
Class: Metabolism > Glycan biosynthesis and metabolism

## Genes
  I6J18_15975: glucosaminidase domain-containing protein [K23989; EC 3.2.1.96]
  I6J18_19910: SH3 domain-containing protein [K23989; EC 3.2.1.96]
  I6J18_00305: glycoside hydrolase N-terminal domain-containing protein [K15923; EC 3.2.1.51]
